L-leucine biosynthesis in Zavarzinia aquatilis

Class: Amino-acid biosynthesis. Proteins placed by automatic annotation (unreviewed entries).

Sub-pathway: L-leucine from 3-methyl-2-oxobutanoate
Step 1 of 4: 2-isopropylmalate synthase (EC 2.3.3.13). Genes: leuA (DKG74_16585, A0A317E218)
  3-methyl-2-oxobutanoate + acetyl-CoA + H2O = (2S)-2-isopropylmalate + CoA + H(+) [RHEA:21524]
Step 2 of 4: 3-isopropylmalate dehydratase (EC 4.2.1.33). Genes: leuC (DKG74_15250, A0A317E136), leuD (DKG74_15255, A0A317E160)
  (2R,3S)-3-isopropylmalate = (2S)-2-isopropylmalate [RHEA:32287]
Step 3 of 4: 3-isopropylmalate dehydrogenase (EC 1.1.1.85). Genes: leuB (DKG74_15260, A0A317E2R0)
  (2R,3S)-3-isopropylmalate + NAD(+) = 4-methyl-2-oxopentanoate + CO2 + NADH [RHEA:32271]
Step 4 of 4: branched-chain-amino-acid transaminase (EC 2.6.1.42). Genes: DKG74_19800 (A0A317DU30)
  L-leucine + 2-oxoglutarate = 4-methyl-2-oxopentanoate + L-glutamate [RHEA:18321]
  L-valine + 2-oxoglutarate = 3-methyl-2-oxobutanoate + L-glutamate [RHEA:24813]
  L-isoleucine + 2-oxoglutarate = (S)-3-methyl-2-oxopentanoate + L-glutamate [RHEA:24801]
